L-leucine biosynthesis in Microbacterium esteraromaticum

Class: Amino-acid biosynthesis. Proteins placed by automatic annotation (unreviewed entries).

Sub-pathway: L-leucine from 3-methyl-2-oxobutanoate
Step 1 of 4: 2-isopropylmalate synthase (EC 2.3.3.13). Genes: leuA (FM104_13295, A0A1R4KJJ3)
  3-methyl-2-oxobutanoate + acetyl-CoA + H2O = (2S)-2-isopropylmalate + CoA + H(+) [RHEA:21524]
Step 2 of 4: 3-isopropylmalate dehydratase (EC 4.2.1.33). Genes: leuD (FM104_01790, A0A1R4IEY5), leuC (FM104_01795, A0A1R4IFQ4)
  (2R,3S)-3-isopropylmalate = (2S)-2-isopropylmalate [RHEA:32287]
Step 3 of 4: 3-isopropylmalate dehydrogenase (EC 1.1.1.85). Genes: leuB (FM104_08235, A0A1R4JMN9)
  (2R,3S)-3-isopropylmalate + NAD(+) = 4-methyl-2-oxopentanoate + CO2 + NADH [RHEA:32271]
Step 4 of 4: branched-chain-amino-acid transaminase (EC 2.6.1.42). Genes: FM104_08240 (A0A1R4JLX3)
  L-isoleucine + 2-oxoglutarate = (S)-3-methyl-2-oxopentanoate + L-glutamate [RHEA:24801]
  L-valine + 2-oxoglutarate = 3-methyl-2-oxobutanoate + L-glutamate [RHEA:24813]
  L-leucine + 2-oxoglutarate = 4-methyl-2-oxopentanoate + L-glutamate [RHEA:18321]
